Organism: Magnetovibrio blakemorei. Proteins placed by automatic annotation (unreviewed entries).

Sub-pathway: alpha-ribazole from 5,6-dimethylbenzimidazole
Step 1 of 2: nicotinate-nucleotide--dimethylbenzimidazole phosphoribosyltransferase (EC 2.4.2.21). Genes: cobT (BEN30_12065, A0A1E5Q6G3)
  5,6-dimethylbenzimidazole + nicotinate beta-D-ribonucleotide = alpha-ribazole 5'-phosphate + nicotinate + H(+) [RHEA:11196]

Pathway: alpha-ribazole biosynthesis (nucleoside biosynthesis) in Magnetovibrio blakemorei.
